Organism: Homo sapiens

Components:
SKI (Ski oncogene, UniProt P12755)
SKIL (Ski-like protein, UniProt P12757)
GATA2 (Endothelial transcription factor GATA-2, UniProt P23769)
SMAD4 (SMAD family member 4, UniProt Q13485)
JMJD1C (Jumonji domain-containing protein 1C, UniProt Q15652)
MPND (MPN domain-containing protein, UniProt Q8N594)

hu.MAP: huMAP3_13984.1
Evidence: machine learning method evidence used in automatic assertion (ECO:0008004)

Complex: Predicted complex GATA2-JMJD1C-MPND-SKI and others
Complex Portal accession: CPX-19041